Organism: Solanum tuberosum
Source: MapMan bin assignment (Mercator4 v7, UniTato)

Genes assigned to this bin (2):
- Soltu.DM.10G015060
- Soltu.DM.01G047730

MapMan bin: 18 > 13 > 2 > 3
Identifier: 18.13.2.3
Parent bin: 18 > 13 > 2
